Coenzyme A biosynthesis in Parabacteroides distasonis ATCC 8503

Class: Cofactor biosynthesis. Proteins placed by automatic annotation (unreviewed entries).

Sub-pathway: CoA from (R)-pantothenate
Step 1 of 5: pantothenate kinase (EC 2.7.1.33). Genes: coaX (BDI_0179, A6L8F4)
  (R)-pantothenate + ATP = (R)-4'-phosphopantothenate + ADP + H(+) [RHEA:16373]
Step 3 of 5: phosphopantothenoylcysteine decarboxylase (EC 4.1.1.36); phosphopantothenate--cysteine ligase (CTP) (EC 6.3.2.5). Genes: coaBC (BDI_0697, A6L9V4)
  N-[(R)-4-phosphopantothenoyl]-L-cysteine + H(+) = (R)-4'-phosphopantetheine + CO2 [RHEA:16793]
  (R)-4'-phosphopantothenate + L-cysteine + CTP = N-[(R)-4-phosphopantothenoyl]-L-cysteine + CMP + diphosphate + H(+) [RHEA:19397]
Step 4 of 5: pantetheine-phosphate adenylyltransferase (EC 2.7.7.3). Genes: coaD (BDI_3348, A6LH88)
  (R)-4'-phosphopantetheine + ATP + H(+) = 3'-dephospho-CoA + diphosphate [RHEA:19801]
Step 5 of 5: dephospho-CoA kinase (EC 2.7.1.24). Genes: coaE (BDI_1861, A6LD32)
  3'-dephospho-CoA + ATP = ADP + CoA + H(+) [RHEA:18245]
